Growth and developmental processes

Organism: Brassica rapa
Source: Plant Reactome R-BRA-9030769; GO: developmental process (GO:0032502)

Inferred computationally, by protein orthology, from the curated rice pathway; names of forms and residue numbers follow that pathway's proteins.

Sub-pathways:
- Reproductive structure development
- Vegetative structure development

Members (sub-pathways included) (285): A01g500300.1_BraROA, A01g502960.1_BraROA, A01g508810.1_BraROA, A01g510400.1_BraROA, A01p001470.1_BraROA, A01p002270.1_BraROA, A01p004760.1_BraROA, A01p008180.1_BraROA, A01p008320.1_BraROA, A01p009330.1_BraROA, A01p009740.1_BraROA, A01p010550.1_BraROA, A01p011390.1_BraROA, A01p015750.1_BraROA, A01p016770.1_BraROA, A01p035550.1_BraROA, A01p041350.1_BraROA, A01p045180.1_BraROA, A01p046270.1_BraROA, A01p048480.1_BraROA, A01p049260.1_BraROA, A01p049650.1_BraROA, A01p050750.1_BraROA, A01p053450.1_BraROA, A01p055240.1_BraROA, A01p057640.1_BraROA, A01p059530.1_BraROA, A01p059580.1_BraROA, A02g502740.1_BraROA, A02g506390.1_BraROA, A02g512050.1_BraROA, A02p002270.1_BraROA, A02p004000.1_BraROA, A02p006920.1_BraROA, A02p006970.1_BraROA, A02p007970.1_BraROA, A02p009180.1_BraROA, A02p010290.1_BraROA, A02p012110.1_BraROA, A02p014190.1_BraROA, A02p015670.1_BraROA, A02p015960.1_BraROA, A02p018750.1_BraROA, A02p019680.1_BraROA, A02p026720.1_BraROA, A02p030630.1_BraROA, A02p033710.1_BraROA, A02p034110.1_BraROA, A02p045890.1_BraROA, A02p049110.1_BraROA, A02p049730.1_BraROA, A02p054290.1_BraROA, A02p056750.1_BraROA, A02p057460.1_BraROA, A03g505180.1_BraROA, A03g505450.1_BraROA, A03p003640.1_BraROA, A03p004690.1_BraROA, A03p013400.1_BraROA, A03p014930.1_BraROA, A03p019240.1_BraROA, A03p019470.1_BraROA, A03p023450.1_BraROA, A03p024400.1_BraROA, A03p025260.1_BraROA, A03p025280.1_BraROA, A03p027400.1_BraROA, A03p028580.1_BraROA, A03p028920.1_BraROA, A03p029790.1_BraROA, A03p029990.1_BraROA, A03p032110.1_BraROA, A03p032160.1_BraROA, A03p032590.1_BraROA, A03p034780.1_BraROA, A03p042190.1_BraROA, A03p042730.1_BraROA, A03p045040.1_BraROA, A03p046520.1_BraROA, A03p047180.1_BraROA, A03p051160.1_BraROA, A03p051260.1_BraROA, A03p054490.1_BraROA, A03p055060.1_BraROA, A03p061530.1_BraROA, A03p064420.1_BraROA, A03p064600.1_BraROA, A03p068170.1_BraROA, A03p070730.1_BraROA, A03p071810.1_BraROA, A04p000490.1_BraROA, A04p000690.1_BraROA, A04p002550.1_BraROA, A04p003190.1_BraROA, A04p014030.1_BraROA, A04p015440.1_BraROA, A04p021550.1_BraROA, A04p026050.1_BraROA, A04p029170.1_BraROA, A04p029650.1_BraROA, A04p030800.1_BraROA, A04p031620.1_BraROA, A04p031670.1_BraROA, A04p033200.1_BraROA, A04p036650.1_BraROA, A05g509480.1_BraROA, A05p002910.1_BraROA, A05p004330.1_BraROA, A05p005330.1_BraROA, A05p005350.1_BraROA, A05p007810.1_BraROA, A05p011050.1_BraROA, A05p013400.1_BraROA, A05p013450.1_BraROA, A05p013620.1_BraROA, A05p013950.1_BraROA, A05p014520.1_BraROA, A05p016790.1_BraROA, A05p017230.1_BraROA, A05p022750.1_BraROA, A05p022790.1_BraROA, A05p031050.1_BraROA, A05p032800.1_BraROA, A05p034570.1_BraROA, A05p038040.1_BraROA, A05p038880.1_BraROA, A05p041960.1_BraROA, A05p042390.1_BraROA, A05p042540.1_BraROA, A05p042780.1_BraROA, A05p046970.1_BraROA, A05p047510.1_BraROA, A05p050540.1_BraROA, A05p052480.1_BraROA, A05p054970.1_BraROA, A05p055070.1_BraROA, A06p001730.1_BraROA, A06p002640.1_BraROA, A06p002790.1_BraROA, A06p008270.1_BraROA, A06p009490.1_BraROA, A06p010330.1_BraROA, A06p010970.1_BraROA, A06p013200.1_BraROA, A06p014940.1_BraROA, A06p015090.1_BraROA, A06p016700.1_BraROA, A06p016870.1_BraROA, A06p017600.1_BraROA, A06p021330.1_BraROA, A06p022580.1_BraROA, A06p024270.1_BraROA, A06p024400.1_BraROA, A06p034160.1_BraROA, A06p035060.1_BraROA, A06p035420.1_BraROA, A06p039560.1_BraROA, A06p040520.1_BraROA, A06p042730.1_BraROA, A06p045040.1_BraROA, A06p045930.1_BraROA, A06p046050.1_BraROA, A06p047400.1_BraROA, A06p047440.1_BraROA, A06p048380.1_BraROA, A06p054630.1_BraROA, A06p055620.1_BraROA, A06p057030.1_BraROA, A06p057080.1_BraROA, A06p057580.1_BraROA, A06p057910.1_BraROA, A07p010300.1_BraROA, A07p011630.1_BraROA, A07p017050.1_BraROA, A07p019270.1_BraROA, A07p021650.1_BraROA, A07p022610.1_BraROA, A07p022910.1_BraROA, A07p024640.1_BraROA, A07p024870.1_BraROA, A07p025640.1_BraROA, A07p030310.1_BraROA, A07p031020.1_BraROA, A07p032570.1_BraROA, A07p033120.1_BraROA, A07p035720.1_BraROA, A07p037720.1_BraROA, A07p039660.1_BraROA, A07p040040.1_BraROA, A07p040160.1_BraROA, A07p043480.1_BraROA, A07p044240.1_BraROA, A07p044370.1_BraROA, A07p045330.1_BraROA, A07p046010.1_BraROA, A07p046530.1_BraROA, A07p047810.1_BraROA, A07p048020.1_BraROA, A07p050930.1_BraROA, A08g510210.1_BraROA, A08p003050.1_BraROA, A08p003150.1_BraROA, A08p003160.1_BraROA, A08p003850.1_BraROA, A08p007200.1_BraROA, A08p012360.1_BraROA, A08p016900.1_BraROA, A08p018960.1_BraROA, A08p019960.1_BraROA, A08p020440.1_BraROA, A08p026730.1_BraROA, A08p027190.1_BraROA, A08p032630.1_BraROA, A08p036630.1_BraROA, A08p036710.1_BraROA, A08p036930.1_BraROA, A08p038220.1_BraROA, A08p038420.1_BraROA, A08p038520.1_BraROA, A08p039360.1_BraROA, A08p041250.1_BraROA, A08p041430.1_BraROA, A08p041900.1_BraROA, A08p043870.1_BraROA, A08p044950.1_BraROA, A08p045780.1_BraROA, A08p045870.1_BraROA, A09g500220.1_BraROA, A09g518570.1_BraROA, A09g518840.1_BraROA, A09p001940.1_BraROA, A09p002510.1_BraROA, A09p005170.1_BraROA, A09p005240.1_BraROA, A09p008170.1_BraROA, A09p009960.1_BraROA, A09p014940.1_BraROA, A09p015120.1_BraROA, A09p017740.1_BraROA, A09p022270.1_BraROA, A09p024210.1_BraROA, A09p024880.1_BraROA, A09p025170.1_BraROA, A09p029130.1_BraROA, A09p030970.1_BraROA, A09p046980.1_BraROA, A09p049790.1_BraROA, A09p053540.1_BraROA, A09p054060.1_BraROA, A09p064220.1_BraROA, A09p064620.1_BraROA, A09p065270.1_BraROA, A09p068170.1_BraROA, A09p073040.1_BraROA, A09p073860.1_BraROA, A09p077630.1_BraROA, A09p078330.1_BraROA, A09p079010.1_BraROA, A09p079970.1_BraROA, A09p081310.1_BraROA, A09p081400.1_BraROA, A09p081950.1_BraROA, A09p082180.1_BraROA, A10g506760.1_BraROA, A10p002060.1_BraROA, A10p002920.1_BraROA, A10p003270.1_BraROA, A10p005140.1_BraROA, A10p007820.1_BraROA, A10p013340.1_BraROA, A10p014300.1_BraROA, A10p017870.1_BraROA, A10p018330.1_BraROA, A10p022800.1_BraROA, A10p024580.1_BraROA, A10p025320.1_BraROA, A10p025730.1_BraROA, A10p026840.1_BraROA, A10p029890.1_BraROA, A10p029900.1_BraROA, A10p029990.1_BraROA, A10p037160.1_BraROA, A10p039660.1_BraROA, A10p039750.1_BraROA, A10p041010.1_BraROA